D-ribose degradation in Paraburkholderia acidisoli

Class: Carbohydrate metabolism. Proteins placed by automatic annotation (unreviewed entries).

Sub-pathway: D-ribose 5-phosphate from beta-D-ribopyranose
Step 1 of 2: D-ribose pyranase (EC 5.4.99.62). Genes: rbsD (FAZ98_15275, A0A7Z2GJX2)
  beta-D-ribopyranose = beta-D-ribofuranose [RHEA:25432]
Step 2 of 2: ribokinase (EC 2.7.1.15). Genes: rbsK (FAZ98_15270, A0A7Z2GJZ1), rbsK (FAZ98_06705, A0A7Z2JF05), rbsK (FAZ98_24625, A0A7Z2JJ43)
  D-ribose + ATP = D-ribose 5-phosphate + ADP + H(+) [RHEA:13697]
